Organism: Prunus persica

Inferred computationally, by protein orthology, from the curated rice pathway; names of forms and residue numbers follow that pathway's proteins.

Steps (the source gives no order):

Reaction 1: Formation of L-Gln from L-Glu in cytosol
Equation: NH3 + ATP + L-Glu → ADP + L-Gln + Pi
Takes place in: cytosol
Catalyst: glutamate-ammonia ligase, glutamine synthetase activity (EC 6.3.1.2)
Where:
  L-Glu = L-glutamate(1-)
  L-Gln = L-glutamine zwitterion
  glutamate-ammonia ligase = any of LOC18782751, Homologues of glutamate-ammonia ligase
  Homologues of glutamate-ammonia ligase = any of LOC18776656, LOC18789212
Leads on, in another pathway, to: L-glutamine+2-oxaloglutarate+ 2 reduced ferredoxins->2 L-glutamate+2 oxidized ferredoxins; glutamate synthesis (NADH dependent) plastidic

Reaction 2: nitrate reductase (NADH)
Equation: H+ + NADH + NO3- → H2O + NAD+ + Nitrite
Takes place in: cytosol
Catalyst: PpNR1, nitrate reductase (NADH) activity (EC 1.7.1.1)
Where:
  NO3- = nitrate

Members (4): LOC18776656, LOC18782751, LOC18789212, PpNR1

Name of the pathway: Nitrate assimilation
Plant Reactome R-PPE-1119291; GO: nitrate assimilation (GO:0042128)

Part of: Inorganic nutrients metabolism